Formaldehyde degradation in Colletotrichum tanaceti

Class: One-carbon metabolism. Proteins placed by automatic annotation (unreviewed entries).

Sub-pathway: formate from formaldehyde (glutathione route)
Step 1 of 3: S-(hydroxymethyl)glutathione synthase (EC 4.4.1.22). Genes: CTA1_10673 (A0A4U6XIT5)
  S-(hydroxymethyl)glutathione = glutathione + formaldehyde [RHEA:22488]
